Organism: Trichoderma reesei QM6a. Proteins placed by automatic annotation (unreviewed entries).

Other members. Genes: TRIREDRAFT_104797 (G0RDY1), TRIREDRAFT_47268 (G0RGP9), TRIREDRAFT_66832 (G0RRL7), cel3c (TRIREDRAFT_82227, G0RWC1)

Pathway: cellulose degradation (glycan metabolism) in Trichoderma reesei QM6a.
